Responses to stimuli: abiotic stimuli and stresses

Organism: Prunus avium
Source: Plant Reactome R-PAV-8932729; GO: response to stimulus (GO:0050896)

Inferred computationally, by protein orthology, from the curated rice pathway; names of forms and residue numbers follow that pathway's proteins.

Contains the pathways:
- Response to cold temperature
- Response to submergence
- Response to Drought
- Flowering under drought stress
- Response to heavy metals
- Response to salinity
- Gravitropism under normal or artificial gravity environments

Participating genes (sub-pathways included) (154): ABI2, ADG1, ALS3, APX2, ATC, BBX16, BZS1, CCD8, CSD2, DPBF2, EXPB4, FSD2, GXM3, HAI1, HB40, HSFB4, ICE1, LOC110746049, LOC110747640, LOC110747849, LOC110747873, LOC110747886, LOC110747897, LOC110747909, LOC110747921, LOC110749982, LOC110751458, LOC110753385, LOC110753488, LOC110753501, LOC110753550, LOC110753599, LOC110753911, LOC110754715, LOC110755415, LOC110756005, LOC110756026, LOC110756646, LOC110757175, LOC110757369, LOC110757453, LOC110758035, LOC110759528, LOC110759687, LOC110760665, LOC110760887, LOC110761993, LOC110762312, LOC110762515, LOC110762547, LOC110762844, LOC110764133, LOC110764762, LOC110764844, LOC110764878, LOC110765112, LOC110765789, LOC110765922, LOC110765990, LOC110766479, LOC110767603, LOC110768712, LOC110769163, LOC110769738, LOC110771554, LOC110772557, LOC110772620, LOC110773776, LOC110774069, MAX2, MPK16, MPK19, MPK3, OZS1, PGM, PIN8, PIP2;4, Pav_co4074363.1_g010.1.mk, Pav_sc0000038.1_g330.1.mk, Pav_sc0000051.1_g110.1.mk, Pav_sc0000069.1_g580.1.mk, Pav_sc0000084.1_g410.1.mk, Pav_sc0000099.1_g640.1.mk, Pav_sc0000120.1_g030.1.mk, Pav_sc0000129.1_g1630.1.mk, Pav_sc0000138.1_g070.1.mk, Pav_sc0000143.1_g530.1.mk, Pav_sc0000174.1_g1350.1.mk, Pav_sc0000195.1_g330.1.mk, Pav_sc0000195.1_g410.1.mk, Pav_sc0000200.1_g010.1.mk, Pav_sc0000257.1_g260.1.mk, Pav_sc0000326.1_g220.1.mk, Pav_sc0000354.1_g230.1.mk, Pav_sc0000355.1_g370.1.mk, Pav_sc0000373.1_g580.1.mk, Pav_sc0000375.1_g500.1.mk, Pav_sc0000410.1_g550.1.mk, Pav_sc0000474.1_g180.1.mk, Pav_sc0000481.1_g220.1.mk, Pav_sc0000484.1_g780.1.mk, Pav_sc0000488.1_g700.1.mk, Pav_sc0000507.1_g040.1.mk, Pav_sc0000514.1_g110.1.mk, Pav_sc0000589.1_g060.1.mk, Pav_sc0000624.1_g580.1.mk, Pav_sc0000638.1_g500.1.mk, Pav_sc0000652.1_g480.1.mk, Pav_sc0000652.1_g990.1.mk, Pav_sc0000689.1_g440.1.mk, Pav_sc0000700.1_g1170.1.mk, Pav_sc0000744.1_g330.1.mk, Pav_sc0000893.1_g010.1.mk, Pav_sc0000907.1_g820.1.mk, Pav_sc0000908.1_g140.1.mk, Pav_sc0000910.1_g300.1.mk, Pav_sc0000910.1_g690.1.mk, Pav_sc0000910.1_g880.1.mk, Pav_sc0000978.1_g040.1.mk, Pav_sc0000983.1_g360.1.mk, Pav_sc0000983.1_g520.1.mk, Pav_sc0001077.1_g300.1.mk, Pav_sc0001102.1_g1150.1.mk, Pav_sc0001169.1_g170.1.mk, Pav_sc0001181.1_g870.1.mk, Pav_sc0001226.1_g130.1.mk, Pav_sc0001242.1_g120.1.mk, Pav_sc0001263.1_g110.1.mk, Pav_sc0001289.1_g550.1.mk, Pav_sc0001305.1_g260.1.mk, Pav_sc0001335.1_g350.1.mk, Pav_sc0001539.1_g010.1.mk, Pav_sc0001575.1_g010.1.mk, Pav_sc0001734.1_g110.1.mk, Pav_sc0001878.1_g090.1.mk, Pav_sc0001925.1_g120.1.mk, Pav_sc0002106.1_g510.1.mk, Pav_sc0002156.1_g200.1.mk, Pav_sc0002234.1_g130.1.mk, Pav_sc0002286.1_g090.1.mk, Pav_sc0002493.1_g120.1.mk, Pav_sc0003135.1_g690.1.mk, Pav_sc0004348.1_g080.1.mk, Pav_sc0004348.1_g110.1.mk, Pav_sc0004348.1_g180.1.mk, Pav_sc0004852.1_g010.1.mk, Pav_sc0008544.1_g020.1.mk, Pav_sc0009148.1_g040.1.mk, Pav_sc0011827.1_g010.1.mk, RBOHB, STZ, WRKY40, YAB2, YSL3
Oryza sativa Japonica Group genes: CPK13, CPK5, RBOHE, RBOHF